G1/S transition

Organism: Prunus avium
Source: Plant Reactome R-PAV-9640887

Inferred computationally, by protein orthology, from the curated rice pathway; names of forms and residue numbers follow that pathway's proteins.

Part of: Mitosis
Child pathways:
- Assembly of pre-replication complex (followed by: Activation of pre-replication complex)
- Activation of pre-replication complex

Steps in order:

Step 1: Activation of E2F:DP complex
DP:E2F:RBR -> DP:E2F + Homologues of Phospho-RBR1
Location: nucleoplasm
Enzyme or catalyst: Phospho-CDKA:CycD, cyclin-dependent protein serine/threonine kinase activity (EC 2.7.11.22)
Where:
  DP:E2F:RBR = complex of DP, E2F, Homologues of RBR1
  DP = any of DPA, Pav_sc0000636.1_g210.1.mk
  E2F = any of E2F3, Homologues of E2F2
  Homologues of E2F2 = any of Pav_sc0000271.1_g270.1.mk, E2F3
  Homologues of RBR1 = any of Pav_sc0001518.1_g850.1.mk, Pav_sc0003946.1_g040.1.mk
  DP:E2F = complex of DP, E2F
  Homologues of Phospho-RBR1 = any of phospho-Pav_sc0001518.1_g850.1.mk, phospho-Pav_sc0003946.1_g040.1.mk
  phospho-Pav_sc0001518.1_g850.1.mk: with phosphorylated residue
  phospho-Pav_sc0003946.1_g040.1.mk: with phosphorylated residue
  Phospho-CDKA:CycD = complex of CycD, phospho-Pav_sc0001111.1_g320.1.mk
  CycD = any of CYCD1;1, Homologues of CycD3-2, Homologues of CycD4-1
  Homologues of CycD3-2 = any of Pav_sc0001807.1_g180.1.mk, CYCD3;1, LOC110761976
  Homologues of CycD4-1 = any of LOC110752018, LOC110744584
  phospho-Pav_sc0001111.1_g320.1.mk: with phosphorylated residue

Genes (sub-pathways included) (35): CDC45, CYCD1;1, CYCD3;1, DPA, E2F3, EMB2813, ICU2, LOC110744584, LOC110752018, LOC110753224, LOC110753421, LOC110761976, MCM4, MCM6, ORC3, Pav_co4086569.1_g010.1.br, Pav_sc0000052.1_g120.1.mk, Pav_sc0000130.1_g080.1.mk, Pav_sc0000130.1_g270.1.mk, Pav_sc0000271.1_g270.1.mk, Pav_sc0000351.1_g470.1.mk, Pav_sc0000373.1_g400.1.mk, Pav_sc0000636.1_g210.1.mk, Pav_sc0000638.1_g130.1.mk, Pav_sc0000852.1_g1150.1.mk, Pav_sc0001111.1_g320.1.mk, Pav_sc0001181.1_g520.1.mk, Pav_sc0001397.1_g040.1.mk, Pav_sc0001518.1_g850.1.mk, Pav_sc0001807.1_g180.1.mk, Pav_sc0003696.1_g010.1.mk, Pav_sc0003946.1_g040.1.mk, Pav_sc0004208.1_g060.1.mk, RPA2, RPA70B